Pyridoxal phosphate biosynthesis in Coprococcus comes FDAARGOS 1339

Genome GCF_016904155.1 (Clostridia); 3 of 8 orthologous groups present.

- PdxB, 4-phosphoerythronate dehydrogenase (COG1052; EC 1.1.1.290): I6K69_RS05355 (WP_022220862.1, 311 aa)
  4-phospho-D-erythronate + NAD(+) = (R)-3-hydroxy-2-oxo-4-phosphooxybutanoate + NADH + H(+)
- dxs, Deoxyxylulose-5-phosphate synthase (COG1154; EC 2.2.1.7): I6K69_RS16235 (WP_044998714.1, 626 aa)
  D-glyceraldehyde 3-phosphate + pyruvate + H(+) = 1-deoxy-D-xylulose 5-phosphate + CO2
- pdxK, Pyridoxal/pyridoxine/pyridoxamine kinase (COG2240; EC 2.7.1.35): I6K69_RS15640 (WP_181974582.1, 284 aa)
  pyridoxal + ATP = pyridoxal 5'-phosphate + ADP + H(+)
Not found in this genome: pdxA (COG1995), pdxJ (COG0854), pdxH (COG0259), SNZ1 (COG0214), SNZ2 (COG0311)
